# Lipoic acid metabolism - Mesorhizobium onobrychidis
KEGG pathway moh00785
Organism: Mesorhizobium onobrychidis (Prokaryotes > Bacteria > Alphaproteobacteria > Mesorhizobium)
Genes are placed on KEGG's reference pathway by orthology. The organism may not use every step.
Class: Metabolism > Metabolism of cofactors and vitamins

## Pyruvate oxidation, pyruvate => acetyl-CoA (module M00307, complete in this genome)
(1) Pyruvate + Thiamin diphosphate => 2-(alpha-Hydroxyethyl)thiamine diphosphate. Pyruvate + Thiamin diphosphate <=> 2-(alpha-Hydroxyethyl)thiamine diphosphate + CO2 (R00014, EC 1.2.4.1). Catalysed by pyruvate dehydrogenase E1 component subunit alpha: pdhA (IHQ72_22160); pyruvate dehydrogenase E1 component subunit beta: IHQ72_22155.
(2) 2-(alpha-Hydroxyethyl)thiamine diphosphate + Enzyme N6-(lipoyl)lysine <=> [Dihydrolipoyllysine-residue acetyltransferase] S-acetyldihydrolipoyllysine + Thiamin diphosphate (R03270, EC 1.2.4.1). Catalysed by pyruvate dehydrogenase E1 component subunit alpha: pdhA; pyruvate dehydrogenase E1 component subunit beta: IHQ72_22155.
(3) [Dihydrolipoyllysine-residue acetyltransferase] S-acetyldihydrolipoyllysine => Acetyl-CoA + Enzyme N6-(dihydrolipoyl)lysine. Acetyl-CoA + Enzyme N6-(dihydrolipoyl)lysine <=> CoA + [Dihydrolipoyllysine-residue acetyltransferase] S-acetyldihydrolipoyllysine (R02569, EC 2.3.1.12). Catalysed by pyruvate dehydrogenase E2 component (dihydrolipoyllysine-residue acetyltransferase): IHQ72_22150, IHQ72_33855.
* Alternative to steps 1-3: Pyruvate => Acetyl-CoA. Pyruvate + CoA + NAD+ <=> Acetyl-CoA + CO2 + NADH + H+ (R00209, EC 1.2.1.104). Catalysed by pyruvate dehydrogenase E1 component subunit alpha: pdhA; pyruvate dehydrogenase E1 component subunit beta: IHQ72_22155; dihydrolipoyl dehydrogenase: lpdA (IHQ72_04000), IHQ72_04495, lpdA (IHQ72_22140); pyruvate dehydrogenase E2 component (dihydrolipoyllysine-residue acetyltransferase): IHQ72_22150, IHQ72_33855.
(4) Enzyme N6-(dihydrolipoyl)lysine <=> Enzyme N6-(lipoyl)lysine. Enzyme N6-(dihydrolipoyl)lysine + NAD+ <=> Enzyme N6-(lipoyl)lysine + NADH + H+ (R07618, EC 1.8.1.4). Catalysed by dihydrolipoyl dehydrogenase: lpdA, IHQ72_04495.

## Lipoic acid biosynthesis, plants and bacteria, octanoyl-ACP => dihydrolipoyl-E2/H (module M00881, complete in this genome)
(1) Octanoyl-[acp] => [Lipoyl-carrier protein E2]-N6-octanoyl-L-lysine. Octanoyl-[acp] + Lipoyl-carrier protein E2 <=> [Lipoyl-carrier protein E2]-N6-octanoyl-L-lysine + Acyl-carrier protein (R12427, EC 2.3.1.181). Catalysed by lipoyl(octanoyl) transferase: lipB (IHQ72_17635).
(2) [Lipoyl-carrier protein E2]-N6-octanoyl-L-lysine => Enzyme N6-(dihydrolipoyl)lysine. [Lipoyl-carrier protein E2]-N6-octanoyl-L-lysine + [Fe-S] cluster scaffold protein carrying a [4Fe-4S]2+ cluster + 2 S-Adenosyl-L-methionine + 2 Reduced [2Fe-2S] ferredoxin + 8 H+ <=> Enzyme N6-(dihydrolipoyl)lysine + [Fe-S] cluster scaffold protein + 2 Hydrogen sulfide + 4 Fe2+ + 2 L-Methionine + 2 5'-Deoxyadenosine + 2 Oxidized [2Fe-2S] ferredoxin (R12423, EC 2.8.1.8). Catalysed by lipoyl synthase: lipA (IHQ72_22130).
(3) From the substrate of step 1: Octanoyl-[acp] => [Glycine cleavage system H]-N6-octanoyl-L-lysine. Octanoyl-[acp] + Glycine cleavage system H <=> [Glycine cleavage system H]-N6-octanoyl-L-lysine + Acyl-carrier protein (R12428, EC 2.3.1.181). Catalysed by lipoyl(octanoyl) transferase: lipB.
(4) [Glycine cleavage system H]-N6-octanoyl-L-lysine => Dihydrolipoylprotein. [Glycine cleavage system H]-N6-octanoyl-L-lysine + [Fe-S] cluster scaffold protein carrying a [4Fe-4S]2+ cluster + 2 S-Adenosyl-L-methionine + 2 Reduced [2Fe-2S] ferredoxin + 8 H+ <=> Dihydrolipoylprotein + [Fe-S] cluster scaffold protein + 2 Hydrogen sulfide + 4 Fe2+ + 2 L-Methionine + 2 5'-Deoxyadenosine + 2 Oxidized [2Fe-2S] ferredoxin (R12424, EC 2.8.1.8). Catalysed by lipoyl synthase: lipA.

## Glycine cleavage system (module M00621, complete in this genome)
(1) Glycine + Lipoylprotein <=> [Protein]-S8-aminomethyldihydrolipoyllysine + CO2 (R03425, EC 1.4.4.2). Catalysed by glycine cleavage system P protein (glycine dehydrogenase): gcvP (IHQ72_19705).
(2) [Protein]-S8-aminomethyldihydrolipoyllysine + Tetrahydrofolate <=> Dihydrolipoylprotein + 5,10-Methylenetetrahydrofolate + Ammonia (R04125, EC 2.1.2.10). Catalysed by glycine cleavage system T protein (aminomethyltransferase): IHQ72_02975, gcvT (IHQ72_19715).
(3) Dihydrolipoylprotein <=> Lipoylprotein. Dihydrolipoylprotein + NAD+ <=> Lipoylprotein + NADH + H+ (R03815, EC 1.8.1.4). Catalysed by dihydrolipoyl dehydrogenase: lpdA, IHQ72_04495.
(4) From the substrate of step 2: Glycine + Tetrahydrofolate => Ammonia + 5,10-Methylenetetrahydrofolate. Glycine + Tetrahydrofolate + NAD+ <=> 5,10-Methylenetetrahydrofolate + Ammonia + CO2 + NADH + H+ (R01221, EC 1.4.1.27). Catalysed by glycine cleavage system P protein (glycine dehydrogenase): gcvP; dihydrolipoyl dehydrogenase: lpdA, IHQ72_04495; glycine cleavage system T protein (aminomethyltransferase): IHQ72_02975, gcvT; glycine cleavage system H protein: gcvH (IHQ72_19710).

## Further reactions
* Links Enzyme N6-(dihydrolipoyl)lysine + 2-Methylpropanoyl-CoA and [Dihydrolipoyllysine-residue (2-methylpropanoyl)transferase] S-(2-methylpropanoyl)dihydrolipoyllysine. 2-Methylpropanoyl-CoA + Enzyme N6-(dihydrolipoyl)lysine <=> CoA + [Dihydrolipoyllysine-residue (2-methylpropanoyl)transferase] S-(2-methylpropanoyl)dihydrolipoyllysine (R02662, EC 2.3.1.168). Catalysed by 2-oxoisovalerate dehydrogenase E2 component (dihydrolipoyl transacylase): IHQ72_03995.
* Links Enzyme N6-(dihydrolipoyl)lysine + (S)-2-Methylbutanoyl-CoA and [Dihydrolipoyllysine-residue (2-methylpropanoyl)transferase] S-(2-methylbutanoyl)dihydrolipoyllysine. (S)-2-Methylbutanoyl-CoA + Enzyme N6-(dihydrolipoyl)lysine <=> CoA + [Dihydrolipoyllysine-residue (2-methylpropanoyl)transferase] S-(2-methylbutanoyl)dihydrolipoyllysine (R03174, EC 2.3.1.168). Catalysed by 2-oxoisovalerate dehydrogenase E2 component (dihydrolipoyl transacylase): IHQ72_03995.
* Links Enzyme N6-(dihydrolipoyl)lysine + 3-Methylbutanoyl-CoA and [Dihydrolipoyllysine-residue (2-methylpropanoyl)transferase] S-(3-methylbutanoyl)dihydrolipoyllysine. 3-Methylbutanoyl-CoA + Enzyme N6-(dihydrolipoyl)lysine <=> CoA + [Dihydrolipoyllysine-residue (2-methylpropanoyl)transferase] S-(3-methylbutanoyl)dihydrolipoyllysine (R04097, EC 2.3.1.168). Catalysed by 2-oxoisovalerate dehydrogenase E2 component (dihydrolipoyl transacylase): IHQ72_03995.
* 2-Oxoglutarate + Thiamin diphosphate => 3-Carboxy-1-hydroxypropyl-ThPP. 2-Oxoglutarate + Thiamin diphosphate <=> 3-Carboxy-1-hydroxypropyl-ThPP + CO2 (R00621, EC 1.2.4.2). Catalysed by 2-oxoglutarate dehydrogenase E1 component: IHQ72_04475.
* 3-Carboxy-1-hydroxypropyl-ThPP + Enzyme N6-(lipoyl)lysine <=> [Dihydrolipoyllysine-residue succinyltransferase] S-succinyldihydrolipoyllysine + Thiamin diphosphate (R03316, EC 1.2.4.2). Catalysed by 2-oxoglutarate dehydrogenase E1 component: IHQ72_04475.
* Links Thiamin diphosphate + 3-Methyl-2-oxobutanoic acid and 2-Methyl-1-hydroxypropyl-ThPP. 3-Methyl-2-oxobutanoic acid + Thiamin diphosphate <=> 2-Methyl-1-hydroxypropyl-ThPP + CO2 (R07599, EC 1.2.4.4). Catalysed by 2-oxoisovalerate dehydrogenase E1 component subunit alpha: IHQ72_03985; 2-oxoisovalerate dehydrogenase E1 component subunit beta: IHQ72_03990.
* Links 2-Methyl-1-hydroxypropyl-ThPP + Enzyme N6-(lipoyl)lysine and Thiamin diphosphate + [Dihydrolipoyllysine-residue (2-methylpropanoyl)transferase] S-(2-methylpropanoyl)dihydrolipoyllysine. 2-Methyl-1-hydroxypropyl-ThPP + Enzyme N6-(lipoyl)lysine <=> [Dihydrolipoyllysine-residue (2-methylpropanoyl)transferase] S-(2-methylpropanoyl)dihydrolipoyllysine + Thiamin diphosphate (R07600, EC 1.2.4.4). Catalysed by 2-oxoisovalerate dehydrogenase E1 component subunit alpha: IHQ72_03985; 2-oxoisovalerate dehydrogenase E1 component subunit beta: IHQ72_03990.
* Links Thiamin diphosphate + 4-Methyl-2-oxopentanoate and 3-Methyl-1-hydroxybutyl-ThPP. 4-Methyl-2-oxopentanoate + Thiamin diphosphate <=> 3-Methyl-1-hydroxybutyl-ThPP + CO2 (R07601, EC 1.2.4.4). Catalysed by 2-oxoisovalerate dehydrogenase E1 component subunit alpha: IHQ72_03985; 2-oxoisovalerate dehydrogenase E1 component subunit beta: IHQ72_03990.
* Links 3-Methyl-1-hydroxybutyl-ThPP + Enzyme N6-(lipoyl)lysine and Thiamin diphosphate + [Dihydrolipoyllysine-residue (2-methylpropanoyl)transferase] S-(3-methylbutanoyl)dihydrolipoyllysine. 3-Methyl-1-hydroxybutyl-ThPP + Enzyme N6-(lipoyl)lysine <=> [Dihydrolipoyllysine-residue (2-methylpropanoyl)transferase] S-(3-methylbutanoyl)dihydrolipoyllysine + Thiamin diphosphate (R07602, EC 1.2.4.4). Catalysed by 2-oxoisovalerate dehydrogenase E1 component subunit alpha: IHQ72_03985; 2-oxoisovalerate dehydrogenase E1 component subunit beta: IHQ72_03990.
* Links Thiamin diphosphate + (S)-3-Methyl-2-oxopentanoic acid and 2-Methyl-1-hydroxybutyl-ThPP. (S)-3-Methyl-2-oxopentanoic acid + Thiamin diphosphate <=> 2-Methyl-1-hydroxybutyl-ThPP + CO2 (R07603, EC 1.2.4.4). Catalysed by 2-oxoisovalerate dehydrogenase E1 component subunit alpha: IHQ72_03985; 2-oxoisovalerate dehydrogenase E1 component subunit beta: IHQ72_03990.
* Links 2-Methyl-1-hydroxybutyl-ThPP + Enzyme N6-(lipoyl)lysine and Thiamin diphosphate + [Dihydrolipoyllysine-residue (2-methylpropanoyl)transferase] S-(2-methylbutanoyl)dihydrolipoyllysine. 2-Methyl-1-hydroxybutyl-ThPP + Enzyme N6-(lipoyl)lysine <=> [Dihydrolipoyllysine-residue (2-methylpropanoyl)transferase] S-(2-methylbutanoyl)dihydrolipoyllysine + Thiamin diphosphate (R07604, EC 1.2.4.4). Catalysed by 2-oxoisovalerate dehydrogenase E1 component subunit alpha: IHQ72_03985; 2-oxoisovalerate dehydrogenase E1 component subunit beta: IHQ72_03990.
* [Dihydrolipoyllysine-residue succinyltransferase] S-glutaryldihydrolipoyllysine => Enzyme N6-(dihydrolipoyl)lysine + Glutaryl-CoA. Glutaryl-CoA + Enzyme N6-(dihydrolipoyl)lysine <=> CoA + [Dihydrolipoyllysine-residue succinyltransferase] S-glutaryldihydrolipoyllysine (R02571, EC 2.3.1.61). Catalysed by 2-oxoglutarate dehydrogenase E2 component (dihydrolipoamide succinyltransferase): odhB (IHQ72_04480).
* [Dihydrolipoyllysine-residue succinyltransferase] S-succinyldihydrolipoyllysine => Succinyl-CoA + Enzyme N6-(dihydrolipoyl)lysine. Succinyl-CoA + Enzyme N6-(dihydrolipoyl)lysine <=> CoA + [Dihydrolipoyllysine-residue succinyltransferase] S-succinyldihydrolipoyllysine (R02570, EC 2.3.1.61). Catalysed by 2-oxoglutarate dehydrogenase E2 component (dihydrolipoamide succinyltransferase): odhB.

## Compounds on the reference map, across all species
CO2; Ammonia; Pyruvate; Acetyl-CoA; 2-Oxoglutarate; Glycine; Thiamin diphosphate; Succinyl-CoA; Tetrahydrofolate; 3-Methyl-2-oxobutanoic acid; 5,10-Methylenetetrahydrofolate; 4-Methyl-2-oxopentanoate; 2-Oxoadipate; Glutaryl-CoA; 2-Methylpropanoyl-CoA; (S)-3-Methyl-2-oxopentanoic acid; [Protein]-S8-aminomethyldihydrolipoyllysine; Octanoyl-CoA; Lipoylprotein; Dihydrolipoate; 3-Methylbutanoyl-CoA; Dihydrolipoylprotein; 2-(alpha-Hydroxyethyl)thiamine diphosphate; 3-Carboxy-1-hydroxypropyl-ThPP; Octanoyl-[acp]; [Dihydrolipoyllysine-residue succinyltransferase] S-glutaryldihydrolipoyllysine; Octanoic acid; Enzyme N6-(lipoyl)lysine; Enzyme N6-(dihydrolipoyl)lysine; 3-Methyl-1-hydroxybutyl-ThPP; [Dihydrolipoyllysine-residue (2-methylpropanoyl)transferase] S-(3-methylbutanoyl)dihydrolipoyllysine; 2-Methyl-1-hydroxypropyl-ThPP; [Dihydrolipoyllysine-residue (2-methylpropanoyl)transferase] S-(2-methylpropanoyl)dihydrolipoyllysine; 2-Methyl-1-hydroxybutyl-ThPP; [Dihydrolipoyllysine-residue (2-methylpropanoyl)transferase] S-(2-methylbutanoyl)dihydrolipoyllysine; (S)-2-Methylbutanoyl-CoA; Lipoyl-AMP; (R)-Lipoate; [Dihydrolipoyllysine-residue succinyltransferase] S-succinyldihydrolipoyllysine; [Dihydrolipoyllysine-residue acetyltransferase] S-acetyldihydrolipoyllysine; [Glycine cleavage system H]-N6-octanoyl-L-lysine; [Lipoyl-carrier protein E2]-N6-octanoyl-L-lysine; Dihydrolipoyl-AMP; 4-Carboxy-1-hydroxybutyryl-ThPP

## Modules complete in this genome
* Glycine cleavage system (M00621)
* Pyruvate oxidation, pyruvate => acetyl-CoA (M00307)
* Lipoic acid biosynthesis, plants and bacteria, octanoyl-ACP => dihydrolipoyl-E2/H (M00881)

## Related pathways
* Citrate cycle (TCA cycle); Fatty acid biosynthesis; Glycine, serine and threonine metabolism; Valine, leucine and isoleucine degradation; Lysine degradation; Pyruvate metabolism
